L-arabinose degradation via L-ribulose in Pontibacter ummariensis

Class: Carbohydrate degradation. Proteins placed by automatic annotation (unreviewed entries).

Sub-pathway: D-xylulose 5-phosphate from L-arabinose (bacterial route)
Step 1 of 3: L-arabinose isomerase (EC 5.3.1.4). Genes: araA (SAMN06296052_12552, A0A239K2I1)
  beta-L-arabinopyranose = L-ribulose [RHEA:14821]
